Pathway: Phenylalanine, tyrosine and tryptophan biosynthesis - Cellulomonas flavigena
KEGG pathway cfl00400
Organism: Cellulomonas flavigena (Prokaryotes > Bacteria > Actinomycetota > Cellulomonas)
Projected from a reference pathway through KEGG orthologs, so not all of it need apply to this organism.
Class: Metabolism > Amino acid metabolism

Shikimate pathway, phosphoenolpyruvate + erythrose-4P => chorismate (module M00022, partly present):
1) Phosphoenolpyruvate + D-Erythrose 4-phosphate => 2-Dehydro-3-deoxy-D-arabino-heptonate 7-phosphate. Phosphoenolpyruvate + D-Erythrose 4-phosphate + H2O <=> 2-Dehydro-3-deoxy-D-arabino-heptonate 7-phosphate + Orthophosphate (R01826, EC 2.5.1.54). Catalysed by 3-deoxy-7-phosphoheptulonate synthase: Cfla_2065.
2) 2-Dehydro-3-deoxy-D-arabino-heptonate 7-phosphate => 3-Dehydroquinate. 2-Dehydro-3-deoxy-D-arabino-heptonate 7-phosphate <=> 3-Dehydroquinate + Orthophosphate (R03083, EC 4.2.3.4). Catalysed by 3-dehydroquinate synthase: Cfla_1835.
3) 3-Dehydroquinate <=> 3-Dehydroshikimate. 3-Dehydroquinate <=> 3-Dehydroshikimate + H2O (R03084, EC 4.2.1.10). Catalysed by 3-dehydroquinate dehydratase I: Cfla_3464.
4) 3-Dehydroshikimate <=> Shikimate. Reaction R02413. No gene is listed for this step.
5) Shikimate => Shikimate 3-phosphate. ATP + Shikimate <=> ADP + Shikimate 3-phosphate (R02412, EC 2.7.1.71). Catalysed by shikimate kinase: Cfla_1834.
6) Shikimate 3-phosphate <=> 5-O-(1-Carboxyvinyl)-3-phosphoshikimate. Phosphoenolpyruvate + Shikimate 3-phosphate <=> Orthophosphate + 5-O-(1-Carboxyvinyl)-3-phosphoshikimate (R03460, EC 2.5.1.19). Catalysed by 3-phosphoshikimate 1-carboxyvinyltransferase: Cfla_1207.
7) 5-O-(1-Carboxyvinyl)-3-phosphoshikimate => Chorismate. 5-O-(1-Carboxyvinyl)-3-phosphoshikimate <=> Chorismate + Orthophosphate (R01714, EC 4.2.3.5). Catalysed by chorismate synthase: Cfla_1833.

Tryptophan biosynthesis, chorismate => tryptophan (module M00023, partly present):
1) Chorismate => Anthranilate. Chorismate + Ammonia <=> Anthranilate + Pyruvate + H2O (R00985, EC 4.1.3.27). Catalysed by anthranilate synthase component I: Cfla_1992. Alternatively: Chorismate + L-Glutamine <=> Anthranilate + Pyruvate + L-Glutamate (R00986, EC 4.1.3.27). Catalysed by anthranilate synthase component I: Cfla_1992.
2) Anthranilate <=> N-(5-Phospho-D-ribosyl)anthranilate. N-(5-Phospho-D-ribosyl)anthranilate + Diphosphate <=> Anthranilate + 5-Phospho-alpha-D-ribose 1-diphosphate (R01073, EC 2.4.2.18). Catalysed by anthranilate phosphoribosyltransferase: Cfla_2073.
3) N-(5-Phospho-D-ribosyl)anthranilate <=> 1-(2-Carboxyphenylamino)-1-deoxy-D-ribulose 5-phosphate (R03509, EC 5.3.1.24). Catalysed by phosphoribosyl isomerase A: Cfla_1617.
4) 1-(2-Carboxyphenylamino)-1-deoxy-D-ribulose 5-phosphate <=> Indoleglycerol phosphate. 1-(2-Carboxyphenylamino)-1-deoxy-D-ribulose 5-phosphate <=> Indoleglycerol phosphate + CO2 + H2O (R03508, EC 4.1.1.48). Catalysed by indole-3-glycerol phosphate synthase: Cfla_1986.
5) Indoleglycerol phosphate <=> L-Tryptophan. L-Serine + Indoleglycerol phosphate <=> L-Tryptophan + D-Glyceraldehyde 3-phosphate + H2O (R02722, EC 4.2.1.20). Catalysed by tryptophan synthase alpha chain: Cfla_1984; tryptophan synthase beta chain: Cfla_1985; tryptophan synthase beta chain: Cfla_1633.

Phenylalanine biosynthesis, chorismate => phenylpyruvate => phenylalanine (module M00024, partly present):
1) Chorismate <=> Prephenate (R01715, EC 5.4.99.5). Catalysed by chorismate mutase: Cfla_1396.
2) Prephenate => Phenylpyruvate. Prephenate <=> Phenylpyruvate + H2O + CO2 (R01373, EC 4.2.1.51). Catalysed by prephenate dehydratase: Cfla_3187.
3) Phenylpyruvate <=> L-Phenylalanine. L-Phenylalanine + 2-Oxoglutarate <=> Phenylpyruvate + L-Glutamate (R00694, EC 2.6.1.1, 2.6.1.9). Catalysed by aspartate aminotransferase: Cfla_2679; histidinol-phosphate aminotransferase: Cfla_1613, Cfla_3395.

Tyrosine biosynthesis, chorismate => HPP => tyrosine (module M00025, partly present):
1) Chorismate <=> Prephenate. Reaction R01715 (Cfla_1396), as in step 1 of module M00024.
2) Prephenate <=> 3-(4-Hydroxyphenyl)pyruvate. Prephenate + NAD+ <=> 3-(4-Hydroxyphenyl)pyruvate + CO2 + NADH + H+ (R01728, EC 1.3.1.12). Catalysed by prephenate dehydrogenase: Cfla_1927.
3) 3-(4-Hydroxyphenyl)pyruvate <=> L-Tyrosine. L-Tyrosine + 2-Oxoglutarate <=> 3-(4-Hydroxyphenyl)pyruvate + L-Glutamate (R00734, EC 2.6.1.1, 2.6.1.9). Catalysed by aspartate aminotransferase: Cfla_2679; histidinol-phosphate aminotransferase: Cfla_1613, Cfla_3395.

Further reactions:
  L-Arogenate => L-Phenylalanine. L-Arogenate <=> L-Phenylalanine + H2O + CO2 (R00691, EC 4.2.1.51). Catalysed by prephenate dehydratase: Cfla_3187.
  Indoleglycerol phosphate <=> Indole. Indoleglycerol phosphate <=> Indole + D-Glyceraldehyde 3-phosphate (R02340, EC 4.2.1.20). Catalysed by tryptophan synthase alpha chain: Cfla_1984; tryptophan synthase beta chain: Cfla_1985; tryptophan synthase beta chain: Cfla_1633.
  Indole => L-Tryptophan. L-Serine + Indole <=> L-Tryptophan + H2O (R00674, EC 4.2.1.20). Catalysed by tryptophan synthase alpha chain: Cfla_1984; tryptophan synthase beta chain: Cfla_1985; tryptophan synthase beta chain: Cfla_1633.
